Homologous recombination - Vibrio breoganii
KEGG pathway vbr03440
Organism: Vibrio breoganii (Prokaryotes > Bacteria > other Gammaproteobacteria > Vibrio)
Genes are placed on KEGG's reference pathway by orthology. The organism may not use every step.
Class: Genetic Information Processing > Replication and repair

Genes
* A6E01_02310: single-stranded-DNA-specific exonuclease RecJ [K07462; EC 3.1.-.-]
* A6E01_06300: single-stranded DNA-binding protein [K03111]
* A6E01_11615: single-stranded DNA-binding protein [K03111]
* A6E01_20705: hypothetical protein [K03111]
* A6E01_13045: DNA replication/repair protein RecF [K03629]
* A6E01_10890: DNA repair protein RecO [K03584]
* A6E01_08425: recombination protein RecR [K06187]
* A6E01_10795: recombinase RecA [K03553]
* A6E01_20325: hypothetical protein [K03553]
* A6E01_00610: DNA polymerase I [K02335; EC 2.7.7.7]
* A6E01_08080: Holliday junction DNA helicase RuvA [K03550]
* A6E01_08075: Holliday junction DNA helicase RuvB [K03551; EC 5.6.2.4]
* A6E01_08085: crossover junction endodeoxyribonuclease RuvC [K01159; EC 3.1.21.10]
* A6E01_00815: ATP-dependent DNA helicase RecG [K03655; EC 5.6.2.4]
* A6E01_03040: exodeoxyribonuclease V subunit beta [K03582; EC 3.1.11.5]
* A6E01_03035: exodeoxyribonuclease V subunit gamma [K03583; EC 3.1.11.5]
* A6E01_03045: exodeoxyribonuclease V subunit alpha [K03581; EC 3.1.11.5]
* A6E01_09650: DNA polymerase III subunit alpha [K02337; EC 2.7.7.7]
* A6E01_13050: DNA polymerase III subunit beta [K02338; EC 2.7.7.7]
* A6E01_19125: hypothetical protein [K02338; EC 2.7.7.7]
* A6E01_08435: DNA polymerase III subunit gamma/tau [K02343; EC 2.7.7.7]
* A6E01_03315: DNA polymerase III subunit delta [K02340; EC 2.7.7.7]
* A6E01_08810: DNA polymerase III subunit delta' [K02341; EC 2.7.7.7]
* A6E01_07030: DNA polymerase III subunit epsilon [K02342; EC 2.7.7.7]
* A6E01_09600: DNA polymerase III subunit epsilon [K02342; EC 2.7.7.7]
* A6E01_12215: DNA polymerase III subunit epsilon [K02342; EC 2.7.7.7]
* A6E01_15055: DNA polymerase III subunit epsilon [K02342; EC 2.7.7.7]
* A6E01_18640: DNA polymerase III subunit epsilon [K02342; EC 2.7.7.7]
* A6E01_11325: DNA polymerase III subunit chi [K02339; EC 2.7.7.7]
* A6E01_02765: DNA polymerase III subunit psi [K02344; EC 2.7.7.7]
* A6E01_00975: primosomal protein N' [K04066; EC 5.6.2.4]
* A6E01_11820: primosomal replication protein N [K02686]
* A6E01_05120: prepilin peptidase [K04067]
